A KEGG organism pathway
Organism: Parachlamydia acanthamoebae (Prokaryotes > Bacteria > Chlamydiota > Parachlamydia)
Projected from a reference pathway through KEGG orthologs, so not all of it need apply to this organism.

[Reactions]
* L-Methionine => S-Adenosyl-L-methionine. Orthophosphate + Diphosphate + S-Adenosyl-L-methionine <=> ATP + L-Methionine + H2O (R00177, EC 2.5.1.6). Catalysed by S-adenosylmethionine synthetase: metK (PUV_02200).
* 3-Dehydroshikimate => 3,5-Dehydroshikimate. 3-Dehydroshikimate + NADP+ <=> 3,5-Dehydroshikimate + NADPH + H+ (R12885, EC 1.1.1.25). Catalysed by 3-dehydroquinate dehydratase / shikimate dehydrogenase: aroE (PUV_21100).

Name of this pathway: Biosynthesis of various plant secondary metabolites - Parachlamydia acanthamoebae
KEGG pathway puv00999
Class: Metabolism > Biosynthesis of other secondary metabolites
